# Phosphatidylinositol signaling system - Encephalitozoon romaleae
KEGG pathway ero04070
Organism: Encephalitozoon romaleae (Eukaryotes > Fungi > Fungi incertae sedis > Microsporidia)
Projected from a reference pathway through KEGG orthologs, so not all of it need apply to this organism.
Class: Environmental Information Processing > Signal transduction

Reactions:
* myo-Inositol + CDP-diacylglycerol => 1-Phosphatidyl-D-myo-inositol. CDP-diacylglycerol + myo-Inositol <=> CMP + 1-Phosphatidyl-D-myo-inositol (R01802, EC 2.7.8.11). Catalysed by CDP-diacylglycerol--inositol 3-phosphatidyltransferase: EROM_010800.
* Phosphatidate => CDP-diacylglycerol. CTP + Phosphatidate <=> Diphosphate + CDP-diacylglycerol (R01799, EC 2.7.7.41). Catalysed by phosphatidate cytidylyltransferase: EROM_051310.
* 1-Phosphatidyl-D-myo-inositol => 1-Phosphatidyl-1D-myo-inositol 4-phosphate. ATP + 1-Phosphatidyl-D-myo-inositol <=> ADP + 1-Phosphatidyl-1D-myo-inositol 4-phosphate (R03361, EC 2.7.1.67). Catalysed by phosphatidylinositol 4-kinase A: EROM_110300; phosphatidylinositol 4-kinase B: EROM_030980.
* 1-Phosphatidyl-1D-myo-inositol 4-phosphate => 1-Phosphatidyl-D-myo-inositol 4,5-bisphosphate. ATP + 1-Phosphatidyl-1D-myo-inositol 4-phosphate <=> ADP + 1-Phosphatidyl-D-myo-inositol 4,5-bisphosphate (R03469, EC 2.7.1.68). Catalysed by 1-phosphatidylinositol-4-phosphate 5-kinase: EROM_030230.
* 1-Phosphatidyl-D-myo-inositol => 1-Phosphatidyl-1D-myo-inositol 3-phosphate. ATP + 1-Phosphatidyl-D-myo-inositol <=> ADP + 1-Phosphatidyl-1D-myo-inositol 3-phosphate (R03362, EC 2.7.1.137). Catalysed by phosphatidylinositol 3-kinase: EROM_100460.
* 1-Phosphatidyl-1D-myo-inositol 4-phosphate => 1-Phosphatidyl-D-myo-inositol. 1-Phosphatidyl-1D-myo-inositol 4-phosphate + H2O <=> 1-Phosphatidyl-D-myo-inositol + Orthophosphate (R11680, EC 3.1.3.-). Catalysed by phosphatidylinositol 4-phosphatase: EROM_081420, EROM_031040.

Other genes on the map:
* EROM_090590: calmodulin [K02183]
